# Campylobacter coli 2010D-7923

Carbohydrate-active enzymes of this genome, by CAZy family (locus or protein name [GenBank protein]).
Taxonomy ID: 195
Lineage: cellular organisms; Bacteria; Pseudomonadati; Campylobacterota; Epsilonproteobacteria; Campylobacterales; Campylobacteraceae; Campylobacter
Glycoside Hydrolases (GH) in 3 proteins; GlycosylTransferases (GT) in 22 proteins; Carbohydrate Esterases (CE) in 1 proteins; Carbohydrate-Binding Modules (CBM) in 1 proteins

GH23
  YN67_003330 [QYH14496.1]
GH23+CBM50
  YN67_004175 [QYH14383.1]
GH73
  YN67_008720 [QYH13551.1]
GT2
  YN67_001490 [QYH13908.1]
  YN67_001535 [QYH13917.1]
  YN67_001470 [QYH13906.1]
  YN67_001500 [QYH13910.1]
  YN67_001485 [QYH14476.1]
GT4
  YN67_009165 [QYH13629.1]
  YN67_001530 (PglH) [QYH13916.1]
  YN67_001540 [QYH13918.1]
  YN67_001495 [QYH13909.1]
  YN67_001550 (PglA) [QYH13920.1]
GT9
  YN67_001510 (WaaC) [QYH13912.1]
  YN67_001465 (WaaF) [QYH13905.1]
GT19
  YN67_006185 [QYH13109.1]
GT25
  YN67_001460 [QYH13904.1]
GT28
  YN67_002000 (MurG) [QYH14000.1]
GT30
  YN67_003940 (WaaA) [QYH14342.1]
GT32
  YN67_001475 [QYH13907.1]
GT51
  YN67_005040 [QYH12907.1]
GT66
  YN67_001545 [QYH13919.1]
GT107+GT107
  YN67_000040 [QYH13656.1]
GT119
  YN67_002005 (FtsW) [QYH14001.1]
GTnc
  YN67_000540 (PseG) [QYH13744.1]
CE11
  YN67_007975 [QYH13415.1]